UDP-N-acetyl-alpha-D-glucosamine biosynthesis in Photorhabdus thracensis

Class: Nucleotide-sugar biosynthesis. Proteins placed by automatic annotation (unreviewed entries).

Sub-pathway: UDP-N-acetyl-alpha-D-glucosamine from N-acetyl-alpha-D-glucosamine 1-phosphate
Step 1 of 1: UDP-N-acetylglucosamine diphosphorylase (EC 2.7.7.23); glucosamine-1-phosphate N-acetyltransferase (EC 2.3.1.157). Genes: glmU (VY86_08075, A0A0F7LL33)
  N-acetyl-alpha-D-glucosamine 1-phosphate + UTP + H(+) = UDP-N-acetyl-alpha-D-glucosamine + diphosphate [RHEA:13509]
  alpha-D-glucosamine 1-phosphate + acetyl-CoA = N-acetyl-alpha-D-glucosamine 1-phosphate + CoA + H(+) [RHEA:13725]
